RNA biosynthesis > transcriptional regulation > NIN-like  transcription factor superfamily > transcription factor (NLP)
Solanum lycopersicum, MapMan bin assignment (PLAZA 5.0)

Identifier: 15.5.6.2
Parent bin: RNA biosynthesis > transcriptional regulation > NIN-like  transcription factor superfamily

Genes assigned to this bin (6):
- LOC101246738 (protein NLP9-like)
- LOC101261639 (protein NLP7-like)
- LOC101260431 (protein NLP4)
- Solyc08g082750.3
- LOC101256430 (protein NLP2)
- LOC101260397 (protein NLP9)
